Protein export - Metamycoplasma hyosynoviae
KEGG pathway mhyv03060
Organism: Metamycoplasma hyosynoviae (Prokaryotes > Bacteria > Mycoplasmatota > Metamycoplasma)
The steps and any description are KEGG's general ones. This genome's genes are matched to them by orthology.
Class: Genetic Information Processing > Folding, sorting and degradation

Genes:
secA (MHSN_02350): preprotein translocase subunit SecA [K03070; EC 7.4.2.8]
MHSN_02585: preprotein translocase subunit SecG [K03075]
MHSN_01835: preprotein translocase subunit SecY [K03076]
MHSN_02875: signal recognition particle [K03106; EC 3.6.5.4]
MHSN_00595: fused signal recognition particle receptor [K03110]
MHSN_03455: YidC/Oxa1 family membrane protein insertase [K03217]
MHSN_02600: SecD/SecF fusion protein [K12257]
